Organism: Dromaius novaehollandiae. Proteins placed by automatic annotation (unreviewed entries).

Sub-pathway: L-glutamate from L-proline
Step 2 of 2: L-glutamate gamma-semialdehyde dehydrogenase (EC 1.2.1.88). Genes: ENSDNVG00000009814.1 (A0A8C4JUN3)
  L-glutamate 5-semialdehyde + NAD(+) + H2O = L-glutamate + NADH + 2 H(+) [RHEA:30235]

Pathway: L-proline degradation into L-glutamate (amino-acid degradation) in Dromaius novaehollandiae.
